A KEGG organism pathway
Organism: Caenorhabditis remanei (nematode) (Eukaryotes > Animals > other Ecdysozoa > Nematodes)
Projected from a reference pathway through KEGG orthologs, so not all of it need apply to this organism.

## Reaction sequence 1
Step 1: Ethanolamine => Ethanolamine phosphate. ATP + Ethanolamine <=> ADP + Ethanolamine phosphate (R01468, EC 2.7.1.82). Catalysed by ethanolamine kinase: GCK72_024126; choline/ethanolamine kinase: GCK72_010112, GCK72_024230, GCK72_010111, GCK72_010114.
Step 2: Ethanolamine phosphate => CDP-ethanolamine. CTP + Ethanolamine phosphate <=> Diphosphate + CDP-ethanolamine (R02038, EC 2.7.7.14). Catalysed by ethanolamine-phosphate cytidylyltransferase: GCK72_024864, GCK72_001071.
Step 3: CDP-ethanolamine => Phosphatidylethanolamine. CDP-ethanolamine + 1,2-Diacyl-sn-glycerol <=> CMP + Phosphatidylethanolamine (R02057, EC 2.7.8.1). Catalysed by ethanolaminephosphotransferase: GCK72_002960.

## Reaction sequence 2 (genes listed for only part of it)
Step 1: Choline => Choline phosphate. ATP + Choline <=> ADP + Choline phosphate (R01021, EC 2.7.1.32). Catalysed by choline/ethanolamine kinase: GCK72_010112, GCK72_024230, GCK72_010111, GCK72_010114.
Step 2: Choline phosphate => CDP-choline. CTP + Choline phosphate <=> Diphosphate + CDP-choline (R01890, EC 2.7.7.15). Catalysed by choline-phosphate cytidylyltransferase: GCK72_024810.
Step 3: CDP-choline => Phosphatidylcholine. Reaction R01321. No gene is listed for this step.

## Reaction sequence 3 (genes listed for only part of it)
Step 1: Phosphatidate => CDP-diacylglycerol. CTP + Phosphatidate <=> Diphosphate + CDP-diacylglycerol (R01799, EC 2.7.7.41). Catalysed by phosphatidate cytidylyltransferase: GCK72_014835.
Step 2: CDP-diacylglycerol => Phosphatidylserine. Reaction R01800. No gene is listed for this step.
Step 3: Phosphatidylserine => Phosphatidylethanolamine. Phosphatidylserine <=> Phosphatidylethanolamine + CO2 (R02055, EC 4.1.1.65). Catalysed by phosphatidylserine decarboxylase: GCK72_008638.

## Further reactions
* Choline => Acetylcholine. Acetyl-CoA + Choline <=> CoA + Acetylcholine (R01023, EC 2.3.1.6). Catalysed by choline O-acetyltransferase: GCK72_015032.
* Acetylcholine => Choline. Acetylcholine + H2O <=> Choline + Acetate (R01026, EC 3.1.1.7). Catalysed by acetylcholinesterase: GCK72_005284, GCK72_023173, GCK72_002109.
* Phosphatidylcholine => Phosphatidate. Phosphatidylcholine + H2O <=> Phosphatidate + Choline (R01310, EC 3.1.4.4). Catalysed by phospholipase D3/4: GCK72_017335.
* Phosphatidate => 1,2-Diacyl-sn-glycerol. Phosphatidate + H2O <=> 1,2-Diacyl-sn-glycerol + Orthophosphate (R02239, EC 3.1.3.4). Catalysed by phospholipid phosphatase: GCK72_003728, GCK72_023623, GCK72_006264, GCK72_006265; phosphatidate phosphatase LPIN: GCK72_018622.
* 1,2-Diacyl-sn-glycerol => Phosphatidate. ATP + 1,2-Diacyl-sn-glycerol <=> ADP + Phosphatidate (R02240, EC 2.7.1.107). Catalysed by diacylglycerol kinase (ATP): GCK72_015215, GCK72_022245, GCK72_024269, GCK72_009370.
* Phosphatidylcholine => 1-Acyl-sn-glycero-3-phosphocholine. Phosphatidylcholine + H2O <=> 1-Acyl-sn-glycero-3-phosphocholine + Fatty acid (R01315, EC 3.1.1.4). Catalysed by secretory phospholipase A2: GCK72_005204; calcium-independent phospholipase A2: GCK72_021903, GCK72_023465.
* 1-Acyl-sn-glycero-3-phosphocholine => Phosphatidylcholine. Acyl-CoA + 1-Acyl-sn-glycero-3-phosphocholine <=> CoA + Phosphatidylcholine (R01318, EC 2.3.1.23). Catalysed by lysophospholipid acyltransferase 5: GCK72_011592.
* 1-Acyl-sn-glycero-3-phosphocholine => sn-Glycero-3-phosphocholine. 1-Acyl-sn-glycero-3-phosphocholine + H2O <=> sn-Glycero-3-phosphocholine + Fatty acid (R02746, EC 3.1.1.5). Catalysed by lysophospholipase III: GCK72_000206; lysophospholipid hydrolase: GCK72_009352.
* sn-Glycero-3-phosphocholine => sn-Glycerol 3-phosphate + Choline. sn-Glycero-3-phosphocholine + H2O <=> Choline + sn-Glycerol 3-phosphate (R01030, EC 3.1.4.2). Catalysed by glycerophosphocholine phosphodiesterase GPCPD1: GCK72_005113, GCK72_024032.
* sn-Glycerol 3-phosphate <=> Glycerone phosphate. sn-Glycerol 3-phosphate + NAD+ <=> Glycerone phosphate + NADH + H+ (R00842, EC 1.1.1.8). Catalysed by glycerol-3-phosphate dehydrogenase (NAD+): GCK72_009536, GCK72_001658.
* Glycerone phosphate => Acylglycerone phosphate. Acyl-CoA + Glycerone phosphate <=> CoA + Acylglycerone phosphate (R01013, EC 2.3.1.42). Catalysed by glyceronephosphate O-acyltransferase: GCK72_004180.
* 1-Acyl-sn-glycerol 3-phosphate => Phosphatidate. Phosphatidate + CoA <=> 1-Acyl-sn-glycerol 3-phosphate + Acyl-CoA (R02241, EC 2.3.1.51). Catalysed by lysophosphatidate acyltransferase: GCK72_020447, GCK72_023355; lysocardiolipin and lysophospholipid acyltransferase: GCK72_017928, GCK72_017929, GCK72_018104; lysophospholipid acyltransferase 1/2: GCK72_024437, GCK72_012095; lysophosphatidiate acyltransferase: GCK72_000267.
* sn-Glycerol 3-phosphate <=> Glycerone phosphate. sn-Glycerol 3-phosphate + FAD <=> Glycerone phosphate + FADH2 (R00848, EC 1.1.5.3). Catalysed by glycerol-3-phosphate dehydrogenase: GCK72_000094, GCK72_000095.
* sn-Glycerol 3-phosphate => 1-Acyl-sn-glycerol 3-phosphate. sn-Glycerol 3-phosphate + Acyl-CoA <=> 1-Acyl-sn-glycerol 3-phosphate + CoA (R00851, EC 2.3.1.15). Catalysed by glycerol-3-phosphate O-acyltransferase 1/2: GCK72_017741; glycerol-3-phosphate O-acyltransferase 3/4: GCK72_023603, GCK72_024006, GCK72_023559.
* Phosphatidylcholine => Phosphatidylserine. Phosphatidylcholine + L-Serine <=> Phosphatidylserine + Choline (R07377). Catalysed by phosphatidylserine synthase 1: GCK72_008741, GCK72_023500.
* 2-Acyl-sn-glycero-3-phosphocholine => sn-Glycero-3-phosphocholine. 2-Acyl-sn-glycero-3-phosphocholine + H2O <=> sn-Glycero-3-phosphocholine + Fatty acid (R02747, EC 3.1.1.5). Catalysed by lysophospholipase II: GCK72_000443; lysophospholipid hydrolase: GCK72_009352.
* Phosphatidylethanolamine => Phosphatidate. Phosphatidylethanolamine + H2O <=> Ethanolamine + Phosphatidate (R02051, EC 3.1.4.4). Catalysed by phospholipase D3/4: GCK72_017335.
* Ethanolamine phosphate => Acetaldehyde. Ethanolamine phosphate + H2O <=> Acetaldehyde + Ammonia + Orthophosphate (R00748, EC 4.2.3.2). Catalysed by ethanolamine-phosphate phospho-lyase: GCK72_015367.
* Ethanolamine phosphate => N-Methylethanolamine phosphate. S-Adenosyl-L-methionine + Ethanolamine phosphate <=> S-Adenosyl-L-homocysteine + N-Methylethanolamine phosphate (R02037, EC 2.1.1.103). Catalysed by phosphoethanolamine N-methyltransferase: GCK72_019288.
* N-Methylethanolamine phosphate => Phosphodimethylethanolamine. S-Adenosyl-L-methionine + N-Methylethanolamine phosphate <=> S-Adenosyl-L-homocysteine + Phosphodimethylethanolamine (R06868, EC 2.1.1.103). Catalysed by phosphoethanolamine N-methyltransferase: GCK72_019288.
* Phosphodimethylethanolamine => Choline phosphate. S-Adenosyl-L-methionine + Phosphodimethylethanolamine <=> S-Adenosyl-L-homocysteine + Choline phosphate (R06869, EC 2.1.1.103). Catalysed by phosphoethanolamine N-methyltransferase: GCK72_019288.
* Phosphatidylethanolamine => 1-Acyl-sn-glycero-3-phosphoethanolamine. Phosphatidylethanolamine + H2O <=> 1-Acyl-sn-glycero-3-phosphoethanolamine + Fatty acid (R02053, EC 3.1.1.4). Catalysed by secretory phospholipase A2: GCK72_005204; calcium-independent phospholipase A2: GCK72_021903, GCK72_023465.
* 1-Acyl-sn-glycero-3-phosphoethanolamine => sn-Glycero-3-phosphoethanolamine. 1-Acyl-sn-glycero-3-phosphoethanolamine + H2O <=> Fatty acid + sn-Glycero-3-phosphoethanolamine (R03416, EC 3.1.1.5). Catalysed by lysophospholipid hydrolase: GCK72_009352.
* sn-Glycero-3-phosphoethanolamine => Ethanolamine + sn-Glycerol 3-phosphate. sn-Glycero-3-phosphoethanolamine + H2O <=> Ethanolamine + sn-Glycerol 3-phosphate (R01470, EC 3.1.4.2). Catalysed by glycerophosphocholine phosphodiesterase GPCPD1: GCK72_005113, GCK72_024032.
* 1-Acyl-sn-glycero-3-phosphoethanolamine => Phosphatidylethanolamine. Phosphatidylethanolamine + CoA <=> 1-Acyl-sn-glycero-3-phosphoethanolamine + Acyl-CoA (R04480, EC 2.3.1.23). Catalysed by lysophospholipid acyltransferase 5: GCK72_011592; lysophospholipid acyltransferase 1/2: GCK72_024437, GCK72_012095.
* 2-Acyl-sn-glycero-3-phosphoethanolamine => sn-Glycero-3-phosphoethanolamine. 2-Acyl-sn-glycero-3-phosphoethanolamine + H2O <=> Fatty acid + sn-Glycero-3-phosphoethanolamine (R03417, EC 3.1.1.5). Catalysed by lysophospholipase II: GCK72_000443; lysophospholipid hydrolase: GCK72_009352.
* CDP-diacylglycerol => Phosphatidylglycerophosphate. CDP-diacylglycerol + sn-Glycerol 3-phosphate <=> CMP + Phosphatidylglycerophosphate (R01801, EC 2.7.8.5). Catalysed by CDP-diacylglycerol---glycerol-3-phosphate 3-phosphatidyltransferase: GCK72_000813.
* CDP-diacylglycerol + Phosphatidylglycerol => Cardiolipin. Phosphatidylglycerol + CDP-diacylglycerol <=> Cardiolipin + CMP (R02030, EC 2.7.8.41). Catalysed by cardiolipin synthase (CMP-forming): GCK72_011850.
* Monolysocardiolipin => Cardiolipin. Acyl-CoA + Monolysocardiolipin <=> CoA + Cardiolipin (R09037, EC 2.3.1.-). Catalysed by monolysocardiolipin acyltransferase: GCK72_014131; lysocardiolipin and lysophospholipid acyltransferase: GCK72_017928, GCK72_017929, GCK72_018104.
* CDP-diacylglycerol => 1-Phosphatidyl-D-myo-inositol. CDP-diacylglycerol + myo-Inositol <=> CMP + 1-Phosphatidyl-D-myo-inositol (R01802, EC 2.7.8.11). Catalysed by CDP-diacylglycerol--inositol 3-phosphatidyltransferase: GCK72_022725, GCK72_007110.
* 1-Acylglycerophosphoinositol => 1-Phosphatidyl-D-myo-inositol. Acyl-CoA + 1-Acylglycerophosphoinositol <=> CoA + 1-Phosphatidyl-D-myo-inositol (R09034, EC 2.3.1.-). Catalysed by lysocardiolipin and lysophospholipid acyltransferase: GCK72_017928, GCK72_017929, GCK72_018104; lysophospholipid acyltransferase 7: GCK72_023598.
* 1-Acyl-sn-glycero-3-phosphoserine => Phosphatidylserine. Acyl-CoA + 1-Acyl-sn-glycero-3-phosphoserine <=> CoA + Phosphatidylserine (R09035, EC 2.3.1.-). Catalysed by lysophospholipid acyltransferase 5: GCK72_011592; lysophospholipid acyltransferase 1/2: GCK72_024437, GCK72_012095.
* 1-Acyl-sn-glycero-3-phosphoglycerol => Phosphatidylglycerol. Acyl-CoA + 1-Acyl-sn-glycero-3-phosphoglycerol <=> CoA + Phosphatidylglycerol (R09036, EC 2.3.1.-). Catalysed by lysocardiolipin and lysophospholipid acyltransferase: GCK72_017928, GCK72_017929, GCK72_018104; lysophosphatidylglycerol acyltransferase 1: GCK72_017042.

This pathway is Glycerophospholipid metabolism - Caenorhabditis remanei (nematode).
KEGG pathway crq00564
Class: Metabolism > Lipid metabolism

## Modules complete in this genome
* Phosphatidylethanolamine (PE) biosynthesis, ethanolamine => PE (M00092)
